Organism: Spiroplasma alleghenense. Proteins placed by automatic annotation (unreviewed entries).

Sub-pathway: CDP-diacylglycerol from sn-glycerol 3-phosphate
Step 3 of 3: phosphatidate cytidylyltransferase (EC 2.7.7.41). Genes: cdsA (SALLE_v1c05990, A0A345Z3U2)
  a 1,2-diacyl-sn-glycero-3-phosphate + CTP + H(+) = a CDP-1,2-diacyl-sn-glycerol + diphosphate [RHEA:16229]

Pathway: CDP-diacylglycerol biosynthesis (phospholipid metabolism) in Spiroplasma alleghenense.
